Pathway: Other types of O-glycan biosynthesis - Clavibacter sepedonicus
KEGG pathway cms00514
Organism: Clavibacter sepedonicus (Prokaryotes > Bacteria > Actinomycetota > Clavibacter)
The steps and any description are KEGG's general ones. This genome's genes are matched to them by orthology.
Class: Metabolism > Glycan biosynthesis and metabolism

O-linked glycosylation is the attachment of monosaccharides to the hydroxyl groups of amino acids, mostly serine and threonine, and is found in eukaryotes, archaea and bacteria. O-glycans exhibit diverse types of modifications where the innermost monosaccharide is N-acetylgalactosamine (map00512), mannose in mammals (map00515), and others (this map) including N-acetylglucosamine, fucose, glucose, galactose, mannose in yeast and arabinose in plants.

## Reactions
Dolichyl phosphate D-mannose + [Protein]-L-serine <=> Dolichyl phosphate + G13027 (R07620, EC 2.4.1.109). Catalysed by dolichyl-phosphate-mannose-protein mannosyltransferase: CMS2336.
